One subsystem of iMK735 (YeastsModels), a genome-scale metabolic model of Yarrowia lipolytica CLIB122: 10 reactions and 17 genes.

- chorismate => 4 Hydroxybenzoate + Pyruvate in the cytosol. Chorismate pyruvate lyase (EC 4.1.3.40), encoded by (YALI0D11110g) or (YALI0E14751g).
- 4 Hydroxybenzoate + all trans Octaprenyl diphosphate 5 repeating units => 3 Hexaprenyl 4 hydroxybenzoate + Diphosphate in the cytosol. Hydroxybenzoate octaprenyltransferase, encoded by (YALI0E09276g and YALI0B16126g) or (YALI0E13662g and YALI0E28248g) or (YALI0D17556g) or (YALI0D14762g and YALI0B16126g) or (YALI0C18799g).
- 3 Hexaprenyl 4 hydroxybenzoate + H => 2 Octaprenylphenol 5 repeating units + CO2 in the cytosol. Octaprenyl hydroxybenzoate decarboxylase, encoded by YALI0E06413g.
- 2 Octaprenylphenol 5 repeating units + 0.5 O2 => 2 Octaprenyl 6 hydroxyphenol 5 repeating units in the cytosol. 2 Octaprenylphenol hydroxylase, no gene assigned.
- 4 Hydroxybenzoate + all trans Octaprenyl diphosphate 5 repeating units => 3 Hexaprenyl 4 hydroxybenzoate + Diphosphate in the mitochondria. Hydroxybenzoate octaprenyltransferase mitochondrial (EC 2.5.1.39), encoded by (YALI0F23727g) or (YALI0F05610g) or (YALI0C18755g).
- 2 Octaprenyl 6 hydroxyphenol 5 repeating units + S Adenosyl L methionine => 2 Octaprenyl 6 methoxyphenol 5 repeating units + S Adenosyl L homocysteine + H in the nucleus. 2 octaprenyl 6 hydroxyphenol methylase nuclear (EC 2.1.1.183), encoded by YALI0E00770g.
- 2 Octaprenyl 6 methoxyphenol 5 repeating units + 0.5 O2 => 2 Octaprenyl 6 methoxy 1 4 benzoquinol 5 repeating units in the mitochondria. 2 octaprenyl 6 methoxyphenol hydroxylase mitochondrial, no gene assigned.
- 2 Octaprenyl 6 methoxy 1 4 benzoquinol 5 repeating units + S Adenosyl L methionine => 2 Octaprenyl3 methyl 6 methoxy 1 4 benzoquinol 5 repeating units + S Adenosyl L homocysteine + H in the mitochondria. 2 Octaprenyl 6 methoxy benzoquinol methylase mitochodnrial (EC 2.1.1.201), encoded by YALI0C18205g.
- 2 Octaprenyl3 methyl 6 methoxy 1 4 benzoquinol 5 repeating units + 0.5 O2 => 2 Octaprenyl 3 methyl 5 hydroxy 6 methoxy 1 4 benzoquinol 5 repeating units in the mitochondria. 2 Octaprenyl 3 methyl 6 methoxy 1 4 benzoquinol hydroxylase mitochodnrial, encoded by YALI0A09042g.
- 2 Octaprenyl 3 methyl 5 hydroxy 6 methoxy 1 4 benzoquinol 5 repeating units + S Adenosyl L methionine => S Adenosyl L homocysteine + H + Ubiquinol 6 in the mitochondria. 3 Dimethylubiquinonol 3 methyltransferase mitochondrial, encoded by YALI0B15884g.

Genes: YALI0D11110g, YALI0E14751g, YALI0B15884g, YALI0E09276g, YALI0B16126g, YALI0E13662g, YALI0E28248g, YALI0D17556g, YALI0D14762g, YALI0C18799g, YALI0F23727g, YALI0F05610g, YALI0C18755g, YALI0E00770g, YALI0C18205g, YALI0A09042g, YALI0E06413g

Subsystem: Quinone Biosynthesis